EMBL GEMs Pedobacter rhizosphaerae DSM 18610: Glycine and Serine Metabolism
Organism: Pedobacter rhizosphaerae DSM 18610
7 reactions and 9 genes.
The model file names no subsystems; reactions are grouped by the subsystem or pathway that their identifiers have in BiGG, VMH, KEGG or MetaCyc, so a group may be only a fragment of its pathway.

1. D-serine dehydrogenase
   NADP+ + D-Serine <=> 2-Aminomalonate semialdehyde + H+ + NADPH  (cytosol)
   Genes: WP_090883295.1

2. L-serine dehydrogenase, EC 1.1.1.276
   NADP+ + L-Serine <=> 2-Aminomalonate semialdehyde + H+ + NADPH  (cytosol)
   Genes: WP_090883295.1

3. Glycine hydroxymethyltransferase, reversible, EC 2.1.2.1
   L-Serine + 5,6,7,8-Tetrahydrofolate <=> Glycine + H2O + 5,10-Methylenetetrahydrofolate  (cytosol)
   Genes: WP_090886887.1

4. Glycine C-acetyltransferase, EC 2.3.1.37
   Acetyl-CoA + Glycine <=> L-2-Amino-3-oxobutanoate + CoA  (cytosol)
   Genes: WP_090883207.1 or WP_090888732.1

5. Phosphoglycerate dehydrogenase, EC 1.1.1.95
   3-Phospho-D-glycerate + NAD+ => 3-Phosphohydroxypyruvate + H+ + NADH  (cytosol)
   Genes: WP_090882046.1 or WP_090882110.1 or WP_090885406.1

6. Phosphoserine transaminase, EC 2.6.1.52
   3-Phosphohydroxypyruvate + L-Glutamate => 2-Oxoglutarate + O-Phospho-L-serine  (cytosol)
   Genes: WP_090885327.1

7. L-serine deaminase, EC 4.3.1.19
   L-Serine => Ammonium + Pyruvate  (cytosol)
   Genes: WP_090880031.1

Genes: WP_090883295.1, WP_090886887.1, WP_090883207.1, WP_090888732.1, WP_090882046.1, WP_090882110.1, WP_090885406.1, WP_090885327.1, WP_090880031.1